A KEGG organism pathway
Organism: Corvus brachyrhynchos (American crow) (Eukaryotes > Animals > Birds > Passeriformes)
The steps and any description are KEGG's general ones. This genome's genes are matched to them by orthology.

Reaction sequence 1 (genes listed for only part of it):
(1) 4-Hydroxybenzoate + all-trans-Polyprenyl diphosphate => 4-Hydroxy-3-polyprenylbenzoate. all-trans-Polyprenyl diphosphate + 4-Hydroxybenzoate <=> 4-Hydroxy-3-polyprenylbenzoate + Diphosphate (R05000, EC 2.5.1.39). Catalysed by 4-hydroxybenzoate polyprenyltransferase: COQ2 (103622393).
(2) 4-Hydroxy-3-polyprenylbenzoate => 3,4-Dihydroxy-5-polyprenylbenzoate. 4-Hydroxy-3-polyprenylbenzoate + 2 Reduced [2Fe-2S] ferredoxin + Oxygen + 2 H+ <=> 3,4-Dihydroxy-5-polyprenylbenzoate + 2 Oxidized [2Fe-2S] ferredoxin + H2O (R08770, EC 1.14.15.45). Catalysed by 4-hydroxy-3-polyprenylbenzoate 5-hydroxylase / 2-methoxy-6-polyprenylphenol 4-hydroxylase: COQ6 (103621021).
(3) 3,4-Dihydroxy-5-polyprenylbenzoate => 3-Methoxy-4-hydroxy-5-polyprenylbenzoate. 3,4-Dihydroxy-5-polyprenylbenzoate + S-Adenosyl-L-methionine <=> 3-Methoxy-4-hydroxy-5-polyprenylbenzoate + S-Adenosyl-L-homocysteine (R08771, EC 2.1.1.114). Catalysed by polyprenyldihydroxybenzoate methyltransferase / 3-demethylubiquinol 3-O-methyltransferase: COQ3 (103619375).
(4) 3-Methoxy-4-hydroxy-5-polyprenylbenzoate => 2-Polyprenyl-6-methoxyphenol. 3-Methoxy-4-hydroxy-5-polyprenylbenzoate <=> 2-Polyprenyl-6-methoxyphenol + CO2 (R08772, EC 4.1.1.130). Catalysed by 4-hydroxy-3-methoxy-5-polyprenylbenzoate decarboxylase: COQ4 (103623287).
(5) 2-Polyprenyl-6-methoxyphenol => 2-Methoxy-6-all-trans-polyprenyl-1,4-benzoquinol. 2-Polyprenyl-6-methoxyphenol + 2 Reduced [2Fe-2S] ferredoxin + Oxygen + 2 H+ <=> 2-Methoxy-6-all-trans-polyprenyl-1,4-benzoquinol + 2 Oxidized [2Fe-2S] ferredoxin + H2O (R13426, EC 1.14.15.46). Catalysed by 4-hydroxy-3-polyprenylbenzoate 5-hydroxylase / 2-methoxy-6-polyprenylphenol 4-hydroxylase: COQ6.
(6) 2-Methoxy-6-all-trans-polyprenyl-1,4-benzoquinol => 5-Methoxy-2-methyl-3-(all-trans-polyprenyl)benzene-1,4-diol. S-Adenosyl-L-methionine + 2-Methoxy-6-all-trans-polyprenyl-1,4-benzoquinol <=> S-Adenosyl-L-homocysteine + 5-Methoxy-2-methyl-3-(all-trans-polyprenyl)benzene-1,4-diol (R09737, EC 2.1.1.201). Catalysed by 2-methoxy-6-polyprenyl-1,4-benzoquinol methylase: COQ5 (103622646).
(7) 5-Methoxy-2-methyl-3-(all-trans-polyprenyl)benzene-1,4-diol <=> 2-Polyprenyl-3-methyl-6-methoxy-1,4-benzoquinone. Reaction R13456. No gene is listed for this step.
(8) 2-Polyprenyl-3-methyl-6-methoxy-1,4-benzoquinone => 2-Polyprenyl-3-methyl-5-hydroxy-6-methoxy-1,4-benzoquinone. 2-Polyprenyl-3-methyl-6-methoxy-1,4-benzoquinone + NADH + Oxygen <=> 2-Polyprenyl-3-methyl-5-hydroxy-6-methoxy-1,4-benzoquinone + NAD+ + H2O (R13408, EC 1.14.13.253). Catalysed by 3-demethoxyubiquinone 3-hydroxylase (NADH): COQ7 (103615470).
(9) 2-Polyprenyl-3-methyl-5-hydroxy-6-methoxy-1,4-benzoquinone <=> Ubiquinone. 2-Polyprenyl-3-methyl-5-hydroxy-6-methoxy-1,4-benzoquinone + S-Adenosyl-L-methionine <=> Ubiquinone + S-Adenosyl-L-homocysteine (R08781, EC 2.1.1.64). Catalysed by polyprenyldihydroxybenzoate methyltransferase / 3-demethylubiquinol 3-O-methyltransferase: COQ3.

Further reactions:
  5-Methoxy-2-methyl-3-(all-trans-polyprenyl)benzene-1,4-diol => 3-Demethylubiquinol. 5-Methoxy-2-methyl-3-(all-trans-polyprenyl)benzene-1,4-diol + Reduced acceptor + Oxygen <=> 3-Demethylubiquinol + Acceptor + H2O (R12067, EC 1.14.99.60). Catalysed by 3-demethoxyubiquinol 3-hydroxylase: COQ7.
  Phylloquinol => Vitamin K1 epoxide. Gla protein + Vitamin K1 epoxide + H2O <=> Gla protein precursor + Phylloquinol + CO2 + Oxygen (R05144, EC 4.1.1.90). Catalysed by vitamin K-dependent gamma-carboxylase: GGCX (103622636).
  Vitamin K1 epoxide => Phylloquinone. Phylloquinone + Oxidized dithiothreitol + H2O <=> Vitamin K1 epoxide + Dithiothreitol (R03511, EC 1.17.4.4). Catalysed by vitamin-K-epoxide reductase (warfarin-sensitive): VKORC1L1 (103621523).
  Links 2-Polyprenyl-3-methyl-6-methoxy-1,4-benzoquinone and 2-Polyprenyl-3-methyl-5-hydroxy-6-methoxy-1,4-benzoquinone. 2-Polyprenyl-3-methyl-6-methoxy-1,4-benzoquinone + Reduced acceptor + Oxygen <=> 2-Polyprenyl-3-methyl-5-hydroxy-6-methoxy-1,4-benzoquinone + Acceptor + H2O (R08775, EC 1.14.13.-). Catalysed by 3-demethoxyubiquinol 3-hydroxylase: COQ7.
  Menaquinol => 2,3-Epoxymenaquinone. 2,3-Epoxymenaquinone + Gla protein + H2O <=> Menaquinol + Gla protein precursor + CO2 + Oxygen (R09991, EC 4.1.1.90). Catalysed by vitamin K-dependent gamma-carboxylase: GGCX.
  2,3-Epoxymenaquinone => Menaquinone. 2,3-Epoxymenaquinone + Dithiothreitol <=> Menaquinone + Oxidized dithiothreitol + H2O (R09992, EC 1.17.4.4). Catalysed by vitamin-K-epoxide reductase (warfarin-sensitive): VKORC1L1.
  L-Tyrosine => 3-(4-Hydroxyphenyl)pyruvate. L-Tyrosine + 2-Oxoglutarate <=> 3-(4-Hydroxyphenyl)pyruvate + L-Glutamate (R00734, EC 2.6.1.5). Catalysed by tyrosine aminotransferase: TAT (103620543).
  3-(4-Hydroxyphenyl)pyruvate => Homogentisate. 3-(4-Hydroxyphenyl)pyruvate + Oxygen <=> Homogentisate + CO2 (R02521, EC 1.13.11.27). Catalysed by 4-hydroxyphenylpyruvate dioxygenase: HPD (103616031).
  2-Hexaprenyl-3-methyl-5-hydroxy-6-methoxy-1,4-benzoquinone => Ubiquinone. 2-Hexaprenyl-3-methyl-5-hydroxy-6-methoxy-1,4-benzoquinone + S-Adenosyl-L-methionine <=> Ubiquinone-6 + S-Adenosyl-L-homocysteine (R02175, EC 2.1.1.64). Catalysed by polyprenyldihydroxybenzoate methyltransferase / 3-demethylubiquinol 3-O-methyltransferase: COQ3.
  S-Adenosyl-L-methionine + 3-Demethylubiquinone-9 <=> S-Adenosyl-L-homocysteine + Ubiquinone-9 (R07235, EC 2.1.1.64). Catalysed by polyprenyldihydroxybenzoate methyltransferase / 3-demethylubiquinol 3-O-methyltransferase: COQ3.
  2-Polyprenyl-6-methoxyphenol + Oxygen <=> 2-Polyprenyl-6-methoxy-1,4-benzoquinone + H2O (R08773, EC 1.14.13.-). Catalysed by 4-hydroxy-3-polyprenylbenzoate 5-hydroxylase / 2-methoxy-6-polyprenylphenol 4-hydroxylase: COQ6.
  2-Polyprenyl-6-methoxy-1,4-benzoquinone + S-Adenosyl-L-methionine <=> 2-Polyprenyl-3-methyl-6-methoxy-1,4-benzoquinone + S-Adenosyl-L-homocysteine (R08774). Catalysed by 2-methoxy-6-polyprenyl-1,4-benzoquinol methylase: COQ5.

Compounds on the reference map, across all species:
L-Tyrosine; 4-Hydroxybenzoate; p-Coumaroyl-CoA; Chorismate; Geranyl diphosphate; Geranylgeranyl diphosphate; Ubiquinol; Ubiquinone; trans-Cinnamate; Homogentisate; 4-Coumarate; Menaquinone; Isochorismate; 3-(4-Hydroxyphenyl)pyruvate; Phylloquinone; alpha-Tocopherol; gamma-Tocopherol; 2-Succinylbenzoate; 4-Hydroxybenzoyl-CoA; 2-Succinylbenzoyl-CoA; Phylloquinol; 1,4-Dihydroxy-2-naphthoate; (R)-3-(4-Hydroxyphenyl)lactate; 4-(beta-D-Glucosyloxy)benzoate; all-trans-Nonaprenyl diphosphate; Phytyl diphosphate; 2-Polyprenylphenol; (1R,6R)-6-Hydroxy-2-succinylcyclohexa-2,4-diene-1-carboxylate; Menaquinol; all-trans-Polyprenyl diphosphate; 4-Hydroxy-3-polyprenylbenzoate; Vitamin K1 epoxide; Spirodilactone; Geranylhydroquinone; 2-Phytyl-1,4-naphthoquinone; delta-Tocopherol; beta-Tocopherol; alpha-Tocotrienol; beta-Tocotrienol; gamma-Tocotrienol; delta-Tocotrienol; 1,4-Dihydroxy-2-naphthoyl-CoA; 2-Methyl-6-phytylquinol; 2,3-Dimethyl-5-phytylquinol; 2-Succinyl-5-enolpyruvyl-6-hydroxy-3-cyclohexene-1-carboxylate; Plastoquinol-9; Futalosine; Dehypoxanthine futalosine; Cyclic dehypoxanthine futalosine; 1,4-Dihydroxy-6-naphthoate; Shikonin; 2-Polyprenyl-6-hydroxyphenol; 2-Polyprenyl-6-methoxyphenol; 3,4-Dihydroxy-5-polyprenylbenzoate; 3-Methoxy-4-hydroxy-5-polyprenylbenzoate; 2-Polyprenyl-3-methyl-6-methoxy-1,4-benzoquinone; 2-Polyprenyl-3-methyl-5-hydroxy-6-methoxy-1,4-benzoquinone; 2-Methyl-6-solanyl-1,4-benzoquinol; Geranyl-hydroxybenzoate; 3''-Hydroxy-geranylhydroquinone; Deoxyshikonin; Dihydroechinofuran; Dihydroshikonofuran; Demethylmenaquinol; 2-Methoxy-6-all-trans-polyprenyl-1,4-benzoquinol; 5-Methoxy-2-methyl-3-(all-trans-polyprenyl)benzene-1,4-diol; 2,3-Epoxymenaquinone; 6-Geranylgeranyl-2-methylbenzene-1,4-diol; 6-Geranylgeranyl-2,3-dimethylbenzene-1,4-diol; 3-[(1-Carboxyvinyl)oxy]benzoate; 6-Amino-6-deoxyfutalosine; Demethylphylloquinol; 3-Demethylubiquinol; 2-Carboxy-1,4-naphthoquinone

This pathway is Ubiquinone and other terpenoid-quinone biosynthesis - Corvus brachyrhynchos (American crow).
KEGG pathway cbrc00130
Class: Metabolism > Metabolism of cofactors and vitamins

Ubiquinone (UQ), also called coenzyme Q, and plastoquinone (PQ) are electron carriers in oxidative phosphorylation and photosynthesis, respectively. The quinoid nucleus of ubiquinone is derived from the shikimate pathway; 4-hydroxybenzoate is directly formed from chorismate in bacteria, while it can be formed from either chorismate or tyrosine in yeast. The following biosynthesis of terpenoid moiety involves reactions of prenylation, decarboxylation, and three hydroxylations alternating with three methylations. The order of these reactions are somewhat different between bacteria and yeast. Phylloquinone (vitamin K1), menaquinone (vitamin K2), and tocopherol (vitamin E) are fat-soluble vitamins. Phylloquinone is a compound present in all photosynthetic plants serving as a cofactor for photosystem I-mediated electron transport. Menaquinone is an obligatory component of the electron-transfer pathway in bacteria.

Modules complete in this genome:
  Ubiquinone biosynthesis, eukaryotes, 4-hydroxybenzoate + polyprenyl-PP => ubiquinone (M00128)

Related pathways:
  Oxidative phosphorylation; Phenylalanine, tyrosine and tryptophan biosynthesis; Terpenoid backbone biosynthesis
